MapMan bin: Protein biosynthesis > aminoacyl-tRNA synthetase activities > tryptophan-tRNA ligase
Species: Lotus japonicus
Database: MapMan bin assignment (PLAZA 5.0)
Identifier: 17.2.20
Parent bin: Protein biosynthesis > aminoacyl-tRNA synthetase activities

Genes assigned to this bin (2):
- Lj3g0011249
- Lj1g0014442
